Riboflavin metabolism - Pectobacterium brasiliense
KEGG pathway pbra00740
Organism: Pectobacterium brasiliense (Prokaryotes > Bacteria > Enterobacteria > Pectobacterium)
Genes are placed on KEGG's reference pathway by orthology. The organism may not use every step.
Class: Metabolism > Metabolism of cofactors and vitamins

Riboflavin biosynthesis, plants and bacteria, GTP => riboflavin/FMN/FAD (module M00125, complete in this genome):
1. GTP => 2,5-Diamino-6-(5-phospho-D-ribosylamino)pyrimidin-4(3H)-one. GTP + 4 H2O <=> Formate + 2,5-Diamino-6-(5-phospho-D-ribosylamino)pyrimidin-4(3H)-one + 2 Orthophosphate (R00425, EC 3.5.4.25). Catalysed by GTP cyclohydrolase II: B5S52_09930.
2. 2,5-Diamino-6-(5-phospho-D-ribosylamino)pyrimidin-4(3H)-one => 5-Amino-6-(5'-phosphoribosylamino)uracil. 2,5-Diamino-6-(5-phospho-D-ribosylamino)pyrimidin-4(3H)-one + H2O <=> 5-Amino-6-(5'-phosphoribosylamino)uracil + Ammonia (R03459, EC 3.5.4.26). Catalysed by diaminohydroxyphosphoribosylaminopyrimidine deaminase / 5-amino-6-(5-phosphoribosylamino)uracil reductase: B5S52_16390.
3. 5-Amino-6-(5'-phosphoribosylamino)uracil => 5-Amino-6-(5'-phospho-D-ribitylamino)uracil. 5-Amino-6-(5'-phospho-D-ribitylamino)uracil + NADP+ <=> 5-Amino-6-(5'-phosphoribosylamino)uracil + NADPH + H+ (R03458, EC 1.1.1.193). Catalysed by diaminohydroxyphosphoribosylaminopyrimidine deaminase / 5-amino-6-(5-phosphoribosylamino)uracil reductase: B5S52_16390.
4. 5-Amino-6-(5'-phospho-D-ribitylamino)uracil => 5-Amino-6-(1-D-ribitylamino)uracil. 5-Amino-6-(5'-phospho-D-ribitylamino)uracil + H2O <=> 5-Amino-6-(1-D-ribitylamino)uracil + Orthophosphate (R07280, EC 3.1.3.104). Catalysed by FMN hydrolase / 5-amino-6-(5-phospho-D-ribitylamino)uracil phosphatase: B5S52_01325.
5. New starting compound: D-Ribulose 5-phosphate => L-3,4-Dihydroxybutan-2-one 4-phosphate. D-Ribulose 5-phosphate <=> L-3,4-Dihydroxybutan-2-one 4-phosphate + Formate (R07281, EC 4.1.99.12). Catalysed by 3,4-dihydroxy 2-butanone 4-phosphate synthase: B5S52_17660.
6. 5-Amino-6-(1-D-ribitylamino)uracil + L-3,4-Dihydroxybutan-2-one 4-phosphate => 6,7-Dimethyl-8-(D-ribityl)lumazine. 5-Amino-6-(1-D-ribitylamino)uracil + L-3,4-Dihydroxybutan-2-one 4-phosphate <=> 6,7-Dimethyl-8-(D-ribityl)lumazine + 2 H2O + Orthophosphate (R04457, EC 2.5.1.78). Catalysed by 6,7-dimethyl-8-ribityllumazine synthase: B5S52_16385.
7. 6,7-Dimethyl-8-(D-ribityl)lumazine => Riboflavin. 2 6,7-Dimethyl-8-(D-ribityl)lumazine <=> Riboflavin + 5-Amino-6-(1-D-ribitylamino)uracil (R00066, EC 2.5.1.9). Catalysed by riboflavin synthase: B5S52_09820.
8. Riboflavin => FMN. ATP + Riboflavin <=> ADP + FMN (R00549, EC 2.7.1.26). Catalysed by riboflavin kinase / FMN adenylyltransferase: B5S52_03205.
9. FMN => FAD. ATP + FMN <=> Diphosphate + FAD (R00161, EC 2.7.7.2). Catalysed by riboflavin kinase / FMN adenylyltransferase: B5S52_03205.

Further reactions:
  FMN => Riboflavin. FMN + H2O <=> Riboflavin + Orthophosphate (R00548, EC 3.1.3.102, 3.1.3.2). Catalysed by 4-phytase / acid phosphatase: B5S52_01235; FMN hydrolase / 5-amino-6-(5-phospho-D-ribitylamino)uracil phosphatase: B5S52_01325.
  Riboflavin => Reduced riboflavin. Reduced riboflavin + NADP+ <=> Riboflavin + NADPH + H+ (R05707, EC 1.5.1.41). Catalysed by NAD(P)H-flavin reductase: B5S52_20885.
  FMN => Reduced FMN. Reduced FMN + NAD+ <=> FMN + NADH + H+ (R05705, EC 1.5.1.39, 1.5.1.41). Catalysed by NAD(P)H-flavin reductase: B5S52_20885; FMN reductase [NAD(P)H]: B5S52_20075.
  Dimethylallyl phosphate + Reduced FMN => Prenylated FMNH2. Dimethylallyl phosphate + Reduced FMN <=> Prenylated FMNH2 + Orthophosphate (R11225, EC 2.5.1.129). Catalysed by flavin prenyltransferase: B5S52_07540.
  FMN => Reduced FMN. Reduced FMN + NADP+ <=> FMN + NADPH + H+ (R05706, EC 1.5.1.39). Catalysed by FMN reductase [NAD(P)H]: B5S52_20075.
  Riboflavin => Reduced riboflavin. Reduced riboflavin + NAD+ <=> Riboflavin + NADH + H+ (R09750, EC 1.5.1.41). Catalysed by NAD(P)H-flavin reductase: B5S52_20885.
  Dimethylallyl diphosphate => Dimethylallyl phosphate. Dimethylallyl diphosphate + H2O <=> Dimethylallyl phosphate + Orthophosphate (R12896, EC 3.6.1.-). Catalysed by ADP-ribose diphosphatase: B5S52_20180; phosphatase NudJ: B5S52_12325.
  Prenol => Dimethylallyl phosphate. Prenol + ATP <=> Dimethylallyl phosphate + ADP (R12897, EC 2.7.1.-). Catalysed by hydroxyethylthiazole kinase: B5S52_06730.

Modules complete in this genome:
  Riboflavin biosynthesis, plants and bacteria, GTP => riboflavin/FMN/FAD (M00125)
